MapMan bin: Protein homeostasis > ubiquitin-proteasome system > N-degron pathways > Pro/N-degron pathway > GID ubiquitination complex > ubiquitin-conjugating component GID3
Species: Solanum lycopersicum
Database: MapMan bin assignment (MapMan store resource 539)
Identifier: 19.2.1.3.1.3
Parent bin: Protein homeostasis > ubiquitin-proteasome system > N-degron pathways > Pro/N-degron pathway > GID ubiquitination complex

Genes assigned to this bin (6):
- LOC101253514 (ubiquitin-conjugating enzyme E2 5)
- LOC101254242 (ubiquitin-conjugating enzyme E2-23 kDa)
- LOC101261295 (ubiquitin-conjugating enzyme E2-23 kDa)
- LOC101265863 (ubiquitin-conjugating enzyme E2-23 kDa)
- Solyc10g012270
- Solyc10g012320
